D-ribose degradation in Aeromonas molluscorum 848

Class: Carbohydrate metabolism. Proteins placed by automatic annotation (unreviewed entries).

Sub-pathway: D-ribose 5-phosphate from beta-D-ribopyranose
Step 1 of 2: D-ribose pyranase (EC 5.4.99.62). Genes: rbsD (G113_17013, R1GZZ1)
  beta-D-ribopyranose = beta-D-ribofuranose [RHEA:25432]
Step 2 of 2: ribokinase (EC 2.7.1.15). Genes: rbsK (G113_20182, R1H4E1)
  D-ribose + ATP = D-ribose 5-phosphate + ADP + H(+) [RHEA:13697]
